# Tyrosine metabolism - Streptococcus canis
KEGG pathway scai00350
Organism: Streptococcus canis (Prokaryotes > Bacteria > Bacilli > Streptococcus)
Genes are placed on KEGG's reference pathway by orthology. The organism may not use every step.
Class: Metabolism > Amino acid metabolism

Reactions
- Succinate semialdehyde => Succinate. Succinate semialdehyde + NAD+ + H2O <=> Succinate + NADH + H+ (R00713, EC 1.2.1.16). Catalysed by succinate-semialdehyde dehydrogenase / glutarate-semialdehyde dehydrogenase: gabD (NCTC12191_01769).
- Succinate semialdehyde => Succinate. Succinate semialdehyde + NADP+ + H2O <=> Succinate + NADPH + H+ (R00714, EC 1.2.1.16, 1.2.1.79). Catalysed by succinate-semialdehyde dehydrogenase / glutarate-semialdehyde dehydrogenase: gabD.
- 3,4-Dihydroxyphenylethyleneglycol <=> 3,4-Dihydroxymandelaldehyde. 3,4-Dihydroxyphenylethyleneglycol + NAD+ <=> 3,4-Dihydroxymandelaldehyde + NADH + H+ (R04880, EC 1.1.1.1). Catalysed by acetaldehyde dehydrogenase / alcohol dehydrogenase: adhE (NCTC12191_00523); alcohol dehydrogenase, propanol-preferring: adhA (NCTC12191_00522).
